Organism: Zea mays
Source: MapMan bin assignment (MapMan store resource 537)

BRCA1-BARD1 E3 ubiquitin ligase heterodimer (4):
LOC100273997, LOC100281664, LOC103630583, LOC103652548

BRCA1-A deubiquitination (6):
LOC100283593 Zm00001d011244 LOC100277203 LOC103642724 LOC100193132 LOC100501239

Component BRCA2 (1):
LOC103641455

Component BRCC45 (5):
LOC100282640 Zm00001d009104 Zm00001d017980 Zm00001d024613 Zm00001d034286

Component RAD51 (2):
LOC541709 LOC541710

MapMan bin: DNA damage response > homologous recombination repair (HR) > BRCC regulatory holo-complex
Identifier: 14.3.1
Parent bin: DNA damage response > homologous recombination repair (HR)
Child terms with annotated genes: DNA damage response > homologous recombination repair (HR) > BRCC regulatory holo-complex > BRCA1-BARD1 E3 ubiquitin ligase heterodimer (4); DNA damage response > homologous recombination repair (HR) > BRCC regulatory holo-complex > BRCA1-A deubiquitination complex (6); DNA damage response > homologous recombination repair (HR) > BRCC regulatory holo-complex > component BRCA2 (1); DNA damage response > homologous recombination repair (HR) > BRCC regulatory holo-complex > component BRCC45 (5); DNA damage response > homologous recombination repair (HR) > BRCC regulatory holo-complex > component RAD51 (2)
